# Cell cycle organisation > mitosis and meiosis > meiotic recombination > meiotic double strand break initiation > meiotic topoisomerase-VI complex > accessory component RHL1

Organism: Oryza sativa Kitaake
Source: MapMan bin assignment (PLAZA 5.0)

Genes assigned to this bin (2):
- OsKitaake06g292800
- OsKitaake07g048200

Identifier: 13.3.5.2.1.4
Parent bin: Cell cycle organisation > mitosis and meiosis > meiotic recombination > meiotic double strand break initiation > meiotic topoisomerase-VI complex
